Organism: Acer truncatum
Source: MapMan bin assignment (PLAZA 5.0)

Subunit A (1):
Atru.chr12.1043

Subunit B (1):
Atru.BG.264.p

Subunit C (1):
Atru.chr12.2220

MapMan bin: Cell cycle organisation > DNA replication > maturation > ribonuclease H2 complex
Identifier: 13.2.4.1
Parent bin: Cell cycle organisation > DNA replication > maturation
Child terms with annotated genes: Cell cycle organisation > DNA replication > maturation > ribonuclease H2 complex > subunit A (1); Cell cycle organisation > DNA replication > maturation > ribonuclease H2 complex > subunit B (1); Cell cycle organisation > DNA replication > maturation > ribonuclease H2 complex > subunit C (1)
